Unassigned in Achromobacter xylosoxidans ERR2221246
Subsystem of AGORA2 Achromobacter xylosoxidans ERR2221246, a genome-scale metabolic model of Achromobacter xylosoxidans ERR2221246, version 2.01. It holds 5 reactions and 6 genes.

1. Propanoate:CoA ligase (AMP-forming) irreversible
   ATP + proton + Propionate → Propinol adenylate + Diphosphate  (cytosol)
   Genes: ERR2221246.contigs.RAST.CDS.4246 or ERR2221246.contigs.RAST.CDS.1363 or ERR2221246.contigs.RAST.CDS.4277

2. Propinol Adenylate:Coa Ligase (AMP-Forming) Ec:6.2.1.17 Ec:6.2.1.1
   Propinol adenylate + Coenzyme A ⇌ AMP + proton + Propanoyl-CoA  (cytosol)
   Genes: ERR2221246.contigs.RAST.CDS.4277 or ERR2221246.contigs.RAST.CDS.1363 or ERR2221246.contigs.RAST.CDS.4246

3. ATP:(R)-Glycerate 3-Phosphotransferase Ec:2.7.1.31
   ATP + D-glycerate → 3-Phospho-D-glycerate + ADP + proton  (cytosol)
   Genes: ERR2221246.contigs.RAST.CDS.2448

4. Isocitrate:NADP+ Oxidoreductase (Decarboxylating) Ec:1.1.1.42
   Isocitrate + Nicotinamide adenine dinucleotide phosphate ⇌ oxalatosuccinate(3-) + proton + Nicotinamide adenine dinucleotide phosphate - reduced  (cytosol)
   Genes: ERR2221246.contigs.RAST.CDS.3980 or ERR2221246.contigs.RAST.CDS.5866

5. Oxalosuccinate:NADP+ Oxidoreductase (Decarboxylating) Ec:1.1.1.42
   oxalatosuccinate(3-) + proton → 2-Oxoglutarate + Carbon dioxide  (cytosol)
   Genes: ERR2221246.contigs.RAST.CDS.5866 or ERR2221246.contigs.RAST.CDS.3980

Genes: ERR2221246.contigs.RAST.CDS.5866, ERR2221246.contigs.RAST.CDS.3980, ERR2221246.contigs.RAST.CDS.4277, ERR2221246.contigs.RAST.CDS.1363, ERR2221246.contigs.RAST.CDS.4246, ERR2221246.contigs.RAST.CDS.2448